Lipid metabolism > phytosterol biosynthesis > plant sterol pathway > sterol delta14 reductase
Brachypodium distachyon, MapMan bin assignment (PLAZA 5.0)

Identifier: 5.5.1.3
Parent bin: Lipid metabolism > phytosterol biosynthesis > plant sterol pathway

Genes assigned to this bin (1):
- LOC100825049 (delta(14)-sterol reductase)
